# Monobactam biosynthesis - Planktothrix rubescens
KEGG pathway prun00261
Organism: Planktothrix rubescens (Prokaryotes > Bacteria > Cyanobacteriota > Planktothrix)
Derived from the reference map by orthology, which does not show that the pathway is active here.
Class: Metabolism > Biosynthesis of other secondary metabolites

Monobactams are beta-lactam antibiotics containing a monocyclic beta-lactam nucleus, which is structurally different from penicillin and cephalosporin core structures with another fused ring. This diagram shows biosynthesis of nocardicin A, a naturally occurring monobactam, via the pentapeptide formed by condensation of L-4-hydroxyphenylglycine (L-pHPG), L-arginine and L-serine. Other naturally occurring monobactams are also shown but the biosynthetic pathway is not yet fully characterized. Sulfazecin and other 3-aminomonobactamic acid derivatives are derived from serine or threonine, and tabtoxinine-beta-lactam is a phytotoxin. Aztreonam, a synthetic monobactam originally isolated as SQ 26,180 from Chromobacterium violaceum, is the first clinically used monobactam.

Reactions:
  L-Aspartate => 4-Phospho-L-aspartate. ATP + L-Aspartate <=> ADP + 4-Phospho-L-aspartate (R00480, EC 2.7.2.4). Catalysed by aspartate kinase: lysC (PCC7821_00975).
  Sulfate => Adenylyl sulfate. ATP + Sulfate <=> Diphosphate + Adenylyl sulfate (R00529, EC 2.7.7.4). Catalysed by sulfate adenylyltransferase: sat (PCC7821_03456).
  Pyruvate + L-Aspartate 4-semialdehyde => (2S,4S)-4-Hydroxy-2,3,4,5-tetrahydrodipicolinate. L-Aspartate 4-semialdehyde + Pyruvate <=> (2S,4S)-4-Hydroxy-2,3,4,5-tetrahydrodipicolinate + H2O (R10147, EC 4.3.3.7). Catalysed by 4-hydroxy-tetrahydrodipicolinate synthase: dapA (PCC7821_04326).
  (2S,4S)-4-Hydroxy-2,3,4,5-tetrahydrodipicolinate => 2,3,4,5-Tetrahydrodipicolinate. 2,3,4,5-Tetrahydrodipicolinate + NAD+ + H2O <=> (2S,4S)-4-Hydroxy-2,3,4,5-tetrahydrodipicolinate + NADH + H+ (R04198, EC 1.17.1.8). Catalysed by 4-hydroxy-tetrahydrodipicolinate reductase: dapB (PCC7821_03967).
  (2S,4S)-4-Hydroxy-2,3,4,5-tetrahydrodipicolinate => 2,3,4,5-Tetrahydrodipicolinate. 2,3,4,5-Tetrahydrodipicolinate + NADP+ + H2O <=> (2S,4S)-4-Hydroxy-2,3,4,5-tetrahydrodipicolinate + NADPH + H+ (R04199, EC 1.17.1.8). Catalysed by 4-hydroxy-tetrahydrodipicolinate reductase: dapB.

Other genes on the map:
  asd (PCC7821_04325): Aspartate-semialdehyde dehydrogenase [K00133; EC 1.2.1.11]
